A KEGG organism pathway
Organism: Pseudoduganella umbonata (Prokaryotes > Bacteria > Betaproteobacteria > Pseudoduganella)
Genes are placed on KEGG's reference pathway by orthology. The organism may not use every step.

Reactions
* Perillyl aldehyde => Perillic acid. Perillyl aldehyde + H2O + NAD+ <=> Perillic acid + NADH + H+ (R06366, EC 1.2.1.3). Catalysed by aldehyde dehydrogenase (NAD+): FCL38_00885, FCL38_01380, FCL38_25920.
* Limonene-1,2-epoxide => Limonene-1,2-diol. Limonene-1,2-epoxide + H2O <=> Limonene-1,2-diol (R05784, EC 3.3.2.8). Catalysed by limonene-1,2-epoxide hydrolase: FCL38_17110, FCL38_26990.
* (4S)-Limonene-1,2-epoxide => (1R,2R,4S)-Limonene-1,2-diol. (4S)-Limonene-1,2-epoxide + H2O <=> (1R,2R,4S)-Limonene-1,2-diol (R09387, EC 3.3.2.8). Catalysed by limonene-1,2-epoxide hydrolase: FCL38_17110, FCL38_26990.

The pathway described above: Limonene and pinene degradation - Pseudoduganella umbonata
KEGG pathway mum00903
Class: Metabolism > Metabolism of terpenoids and polyketides
